L-serine biosynthesis in Corvus moneduloides

Class: Amino-acid biosynthesis. Proteins placed by automatic annotation (unreviewed entries).

Sub-pathway: L-serine from 3-phospho-D-glycerate
Step 1 of 3: phosphoglycerate dehydrogenase (EC 1.1.1.95). Genes: PHGDH (A0A8C3DX29)
  (2R)-3-phosphoglycerate + NAD(+) = 3-phosphooxypyruvate + NADH + H(+) [RHEA:12641]
Step 2 of 3: phosphoserine transaminase (EC 2.6.1.52). Genes: PSAT1 (A0A8C3E6A4)
  O-phospho-L-serine + 2-oxoglutarate = 3-phosphooxypyruvate + L-glutamate [RHEA:14329]
Step 3 of 3: phosphoserine phosphatase (EC 3.1.3.3). Genes: PSPH (A0A8C3DU12)
  O-phospho-L-serine + H2O = L-serine + phosphate [RHEA:21208]
  O-phospho-D-serine + H2O = D-serine + phosphate [RHEA:24873]

Not placed at a step:
Other members. Genes: CEP78 (A0A8C3E7L7)
